Phospholipid biosynthesis in Haloglomus halophilum ZY41

Genome GCF_024298885.1 (Euryarchaeota); 4 of 8 orthologous groups present.

- Cls, Phosphatidylserine/phosphatidylglycerophosphate/cardiolipin synthase (COG1502; EC 2.7.8.8): NL114_RS16785 (WP_254822070.1, 567 aa)
- Psd, Phosphatidylserine decarboxylase (COG0688; EC 4.1.1.65): NL114_RS07660 (WP_254824198.1, 205 aa)
- PgsA, Phosphatidylglycerophosphate synthase (COG0558; EC 2.7.8.5): NL114_RS16575 (WP_254822029.1, 207 aa)
- PgpB, Membrane-associated phospholipid phosphatase (COG0671; EC 3.1.3.27): NL114_RS12710 (WP_254821291.1, 310 aa)
Not found in this genome: PlsB (COG2937), PlsC (COG0204), CdsA (COG0575), PgpA (COG1267)
